Purine nucleoside salvage in Methanohalophilus mahii DSM 5219

Class: Purine metabolism. Proteins placed by automatic annotation (unreviewed entries).

Member: S-methyl-5'-thioinosine phosphorylase (EC 2.4.2.44). Genes: Mmah_0779 (D5EAV2)
  S-methyl-5'-thioinosine + phosphate = 5-(methylsulfanyl)-alpha-D-ribose 1-phosphate + hypoxanthine [RHEA:30643]
